Listeria monocytogenes 08-5578

Carbohydrate-active enzymes of this genome, by CAZy family (locus or protein name [GenBank protein]).
Taxonomy ID: 653938
Lineage: cellular organisms; Bacteria; Bacillati; Bacillota; Bacilli; Caryophanales; Listeriaceae; Listeria; Listeria monocytogenes
Glycoside Hydrolases (GH) in 51 proteins; GlycosylTransferases (GT) in 20 proteins; Carbohydrate Esterases (CE) in 3 proteins; Auxiliary Activitys (AA) in 1 proteins; Carbohydrate-Binding Modules (CBM) in 9 proteins

GH1 (11): LM5578_0406 [ADB67162.1]; LM5578_3004 [ADB69750.1]; LM5578_0305 [ADB67061.1]; LM5578_0097 [ADB66855.1]; LM5578_0819 [ADB67573.1]; LM5578_0316 [ADB67072.1]; LM5578_0346 [ADB67102.1]; LM5578_0357 [ADB67113.1]; LM5578_0087 [ADB66845.1]; LM5578_0998 [ADB67751.1]; LM5578_0602 [ADB67357.1]
GH3 (2): LM5578_0078 [ADB66836.1]; LM5578_1929 [ADB68676.1]
GH4 (2): LM5578_0564 [ADB67319.1]; LM5578_0549 [ADB67304.1]
GH13 (7): LM5578_1392 [ADB68142.1]; LM5578_0300 [ADB67056.1]; LM5578_0124 [ADB66882.1]; LM5578_0941 [ADB67694.1]; LM5578_2834 [ADB69580.1]; LM5578_0301 [ADB67057.1]; LM5578_0017 [ADB66775.1]
GH18 (1): LM5578_2084 [ADB68831.1]
GH18+CBM5 (1): LM5578_2913 [ADB69659.1]
GH23 (1): LM5578_0796 [ADB67550.1]
GH31 (2): LM5578_2835 [ADB69581.1]; LM5578_2836 [ADB69582.1]
GH31+CBM35 (1): LM5578_2642 [ADB69388.1]
GH31+CBM35+CBM35+CBM61 (1): LM5578_2640 [ADB69386.1]
GH38 (5): LM5578_0125 [ADB66883.1]; LM5578_2216 [ADB68963.1]; LM5578_0435 [ADB67191.1]; LM5578_0462 [ADB67218.1]; LM5578_2217 [ADB68964.1]
GH65 (2): LM5578_0024 [ADB66782.1]; LM5578_2324 [ADB69071.1]
GH73 (5): LM5578_1289 [ADB68039.1]; LM5578_0268 [ADB67025.1]; LM5578_2406 [ADB69153.1]; LM5578_1159 [ADB67911.1]; LM5578_1288 [ADB68038.1]
GH73+CBM50+CBM50+CBM50+CBM50 (1): LM5578_0169 [ADB66926.1]
GH76 (1): LM5578_0849 [ADB67603.1]
GH94 (1): LM5578_1928 [ADB68675.1]
GH125 (2): LM5578_2215 [ADB68962.1]; LM5578_0845 [ADB67599.1]
GH130 (1): LM5578_0943 [ADB67696.1]
GH140 (1): LM5578_1119 [ADB67871.1]
GH170 (1): LM5578_1918 [ADB68665.1]
GHnc (1): LM5578_1364 [ADB68114.1]
GT2 (8): LM5578_0557 [ADB67312.1]; LM5578_2745 [ADB69491.1]; LM5578_1014 [ADB67767.1]; LM5578_0767 [ADB67521.1]; LM5578_0520 [ADB67275.1]; LM5578_1163 [ADB67915.1]; LM5578_1173 [ADB67925.1]; LM5578_1174 [ADB67926.1]
GT4 (2): LM5578_2750 [ADB69496.1]; LM5578_2749 [ADB69495.1]
GT26 (1): LM5578_2716 [ADB69462.1]
GT28 (1): LM5578_2238 (MurG) [ADB68985.1]
GT51 (2): LM5578_2093 (PbpA) [ADB68840.1]; LM5578_2432 [ADB69179.1]
GT108 (1): LM5578_0942 [ADB67695.1]
GT119 (5): LM5578_1154 [ADB67906.1]; LM5578_0172 [ADB66929.1]; LM5578_2622 [ADB69368.1]; LM5578_0173 [ADB66930.1]; LM5578_2623 [ADB69369.1]
CE4 (1): LM5578_0448 [ADB67204.1]
CE9 (2): LM5578_1037 [ADB67790.1]; LM5578_2311 [ADB69058.1]
AA10+CBM5+CBM5 (1): LM5578_2662 [ADB69408.1]
CBM34+GH13 (1): LM5578_2329 [ADB69076.1]
CBM50+CBM50 (2): LM5578_2717 [ADB69463.1]; LM5578_0610 (IaP) [ADB67365.1]